# Nr1i3
Organism: Rattus norvegicus (translated from human by orthology)
Evidence: text mining, prediction, high-throughput screens or automatic expansion of pathway diagrams; not curated as such by hand
Identifier: Q9QUS1
Protein name: Nuclear receptor subfamily 1 group I member 3

Text-mined or predicted regulation:
Nr1i2 (Nuclear receptor subfamily 1 group I member 2) induces transcription of Nr1i3 [ExTRI, GEREDB; PMID 12571232, 14683479, 15726644]
A6HB98 induces transcription of Nr1i3 [GEREDB; PMID 17627975, 18978342]
Ppara (Peroxisome proliferator-activated receptor alpha) induces transcription of Nr1i3 [GEREDB; PMID 17962186, 20208394]
Msc induces transcription of Nr1i3 [ExTRI; PMID 7752892]
Ncoa2 induces transcription of Nr1i3 [ExTRI; PMID 15557560]
Ncoa3 induces transcription of Nr1i3 [GEREDB; PMID 17950690]
Nr0b2 (Nuclear receptor subfamily 0 group B member 2) induces transcription of Nr1i3 [GEREDB; PMID 14963109]
Nr1i3 (Nuclear receptor subfamily 1 group I member 3) induces transcription of Nr1i3 [ExTRI; PMID 17464991]
Transcription factors without a cited paper, each regulates transcription of Nr1i3: A0A8I5ZMQ8 [PAZAR, DoRothEA confidence D]; Fos [JASPAR, PAZAR, DoRothEA confidence C]; Hnf4a [ENCODE-proximal, PAZAR, DoRothEA confidence D]